Protein translocation > nucleus > nucleocytoplasmic transport > nuclear pore complex (NPC) > outer ring > scaffold nucleoporin (NUP107)
Secale cereale, MapMan bin assignment (PLAZA 5.0)

Identifier: 23.5.1.1.1.2
Parent bin: Protein translocation > nucleus > nucleocytoplasmic transport > nuclear pore complex (NPC) > outer ring

Genes assigned to this bin (1):
- GWHGASIY022995
